Organism: Humulus lupulus

Inferred computationally, by protein orthology, from the curated rice pathway; names of forms and residue numbers follow that pathway's proteins.

Steps (the source gives no order; links and order are inferred where one step's product is used by another):

Step 1: Formation of Hd3a:14-3-3protein heterotetramer
Equation: 2 HUMLU_hap_001237F_005.g1.t1 + 2 Homologues of Hd3a -> Hd3a:GF14C heterotetramer
Location: cytosol
Where:
  Homologues of Hd3a = any of HUMLU_hap_001424F_016.g2.t1, HUMLU_hap_001424F_011.g1.t1
  Hd3a:GF14C heterotetramer = complex of 2 HUMLU_hap_001237F_005.g1.t1, 2 Homologues of Hd3a
Leads to: step 2

Step 2: Translocation of Hd3a:14-3-3 protein heterotetramer
Equation: Hd3a:GF14C heterotetramer -> Hd3a:GF14C heterotetramer
Location: cytosol

Step 3: Formation of MADS14:MADS15 heterodimer
Equation: 2 HUMLU_hap_005516F_001.g1.t1 -> MADS14:MADS15 heterodimer
Location: nucleoplasm
Where:
  MADS14:MADS15 heterodimer = complex of 2 HUMLU_hap_005516F_001.g1.t1

Step 4: Formation of MADS1:MADS58 heterodimer
Equation: HUMLU_hap_001131F_003.g10.t1 + HUMLU_hap_005516F_001.g1.t1 -> MADS1:MADS3 heterodimer
Location: nucleoplasm
Where:
  MADS1:MADS3 heterodimer = complex of HUMLU_hap_005516F_001.g1.t1, HUMLU_hap_001131F_003.g10.t1

Step 5: Formation of MADS1:MADS13 heterodimer
Equation: HUMLU_hap_001131F_003.g10.t1 + HUMLU_hap_005516F_001.g1.t1 -> MADS1:MADS3 heterodimer
Location: nucleoplasm

Step 6: Formation of MADS1:MADS3 heterodimer
Equation: HUMLU_hap_001131F_003.g10.t1 + HUMLU_hap_005516F_001.g1.t1 -> MADS1:MADS3 heterodimer
Location: nucleoplasm

Genes (5): HUMLU_hap_001131F_003.g10.t1, HUMLU_hap_001237F_005.g1.t1, HUMLU_hap_001424F_011.g1.t1, HUMLU_hap_001424F_016.g2.t1, HUMLU_hap_005516F_001.g1.t1

These steps make up the pathway: Flower development
Plant Reactome R-HLH-9609102; GO: flower development (GO:0009908)

Parent pathway: Reproductive structure development